One subsystem of AGORA2 Roseburia faecis ERR2221408, a genome-scale metabolic model of Roseburia faecis ERR2221408, version 2.01: 11 reactions and 12 genes.

- D-Erythrose 4-phosphate + H2O + Phosphoenolpyruvate => 2-Dehydro-3-deoxy-D-arabino-heptonate 7-phosphate + phosphate in the cytosol. 3-deoxy-D-arabino-heptulosonate 7-phosphate synthetase (EC 4.1.2.15), encoded by ERR2221408.contigs.RAST.CDS.3757 and unknown genes.
- 2-Dehydro-3-deoxy-D-arabino-heptonate 7-phosphate => 3-Dehydroquinate + phosphate in the cytosol. 3-dehydroquinate synthase (EC 4.2.3.4), encoded by ERR2221408.contigs.RAST.CDS.1874.
- 3-Dehydroquinate => 3-Dehydroshikimate + H2O in the cytosol. 3-dehydroquinate dehydratase, irreversible (EC 4.2.1.10), encoded by ERR2221408.contigs.RAST.CDS.3756.
- 3-Dehydroshikimate + H+ + NADPH <=> NADP+ + Shikimate in the cytosol. shikimate dehydrogenase (EC 1.1.1.25), encoded by ERR2221408.contigs.RAST.CDS.1675.
- ATP + Shikimate => ADP + H+ + Shikimate 5-phosphate in the cytosol. shikimate kinase (EC 2.7.1.71), encoded by ERR2221408.contigs.RAST.CDS.2266.
- Phosphoenolpyruvate + Shikimate 5-phosphate <=> 5-O-(1-Carboxyvinyl)-3-phosphoshikimate + phosphate in the cytosol. 3-phosphoshikimate 1-carboxyvinyltransferase (EC 2.5.1.19), encoded by ERR2221408.contigs.RAST.CDS.2614.
- 5-O-(1-Carboxyvinyl)-3-phosphoshikimate => chorismate + phosphate in the cytosol. chorismate synthase (EC 4.2.3.5), encoded by ERR2221408.contigs.RAST.CDS.1423.
- 4-Hydroxy-2-oxopentanoate => Acetaldehyde + Pyruvate in the cytosol. 4-hydroxy-2-oxopentanoate aldolase (EC 4.1.3.39), encoded by ERR2221408.contigs.RAST.CDS.3216.
- L-Arogenate + Oxaloacetate <=> L-aspartate + Prephenate in the cytosol. L-arogenate:2-oxoglutarate aminotransferase (EC 2.6.1.57), encoded by ERR2221408.contigs.RAST.CDS.1654.
- H+ + Prephenate => CO2 + H2O + keto-phenylpyruvate in the cytosol. prephenate dehydratase (EC 4.2.1.51), encoded by ERR2221408.contigs.RAST.CDS.3536.
- 2-Oxoglutarate + L-phenylalanine <=> L-glutamate + keto-phenylpyruvate in the cytosol. Phenylalanine Transaminase (EC 2.6.1.1, 2.6.1.42, 2.6.1.5, 2.6.1.57, 2.6.1.58, 2.6.1.9), encoded by ERR2221408.contigs.RAST.CDS.1654 or (unknown gene and (ERR2221408.contigs.RAST.CDS.2293 or ERR2221408.contigs.RAST.CDS.3234)).

Subsystem: Phenylalanine metabolism